Tyrosine metabolism - Methanoregula boonei
KEGG pathway mbn00350
Organism: Methanoregula boonei (Prokaryotes > Archaea > Methanobacteriota > Methanoregula)
Derived from the reference map by orthology, which does not show that the pathway is active here.
Class: Metabolism > Amino acid metabolism

[Reactions]
  L-Tyrosine <=> 3-(4-Hydroxyphenyl)pyruvate. L-Tyrosine + 2-Oxoglutarate <=> 3-(4-Hydroxyphenyl)pyruvate + L-Glutamate (R00734, EC 2.6.1.1, 2.6.1.9). Catalysed by aspartate aminotransferase: Mboo_1200, Mboo_0056; histidinol-phosphate aminotransferase: Mboo_2137.
  L-Tyrosine => Tyramine. L-Tyrosine <=> Tyramine + CO2 (R00736, EC 4.1.1.25). Catalysed by tyrosine decarboxylase / aspartate 1-decarboxylase: Mboo_2166.
